Pathway: Galactose metabolism - Bradyrhizobium symbiodeficiens
KEGG pathway bsym00052
Organism: Bradyrhizobium symbiodeficiens (Prokaryotes > Bacteria > Alphaproteobacteria > Bradyrhizobium)
Derived from the reference map by orthology, which does not show that the pathway is active here.
Class: Metabolism > Carbohydrate metabolism

[Galactose degradation, Leloir pathway, galactose => alpha-D-glucose-1P (module M00632, partly present)]
1. D-Galactose <=> alpha-D-Galactose (R10619, EC 5.1.3.3). Catalysed by aldose 1-epimerase: CIT39_09615.
2. alpha-D-Galactose => alpha-D-Galactose 1-phosphate. Reaction R01092. No gene is listed for this step.
3. alpha-D-Galactose 1-phosphate + UDP-glucose <=> UDP-alpha-D-galactose + D-Glucose 1-phosphate. Reaction R00955. No gene is listed for this step.
4. UDP-alpha-D-galactose <=> UDP-glucose. UDP-glucose <=> UDP-alpha-D-galactose (R00291, EC 5.1.3.2). Catalysed by UDP-glucose 4-epimerase: galE (CIT39_20925), CIT39_18450, CIT39_09920, CIT39_31505.

[Further reactions]
  D-Galactonate => 2-Dehydro-3-deoxy-D-galactonate. D-Galactonate <=> 2-Dehydro-3-deoxy-D-galactonate + H2O (R03033, EC 4.2.1.6). Catalysed by galactonate dehydratase: CIT39_17700.
  2-Dehydro-3-deoxy-D-galactonate => 2-Dehydro-3-deoxy-6-phospho-D-galactonate. ATP + 2-Dehydro-3-deoxy-D-galactonate <=> ADP + 2-Dehydro-3-deoxy-6-phospho-D-galactonate (R03387, EC 2.7.1.58). Catalysed by 2-dehydro-3-deoxygalactonokinase: CIT39_03515.
  D-Tagatose 6-phosphate <=> D-Tagatose 1,6-bisphosphate. D-Tagatose 6-phosphate + ATP <=> D-Tagatose 1,6-bisphosphate + ADP (R03236, EC 2.7.1.11). Catalysed by 6-phosphofructokinase 2: CIT39_22975.
  D-Tagatose 1,6-bisphosphate <=> Glycerone phosphate + D-Glyceraldehyde 3-phosphate (R01069, EC 4.1.2.40). Catalysed by tagatose 1,6-diphosphate aldolase: CIT39_10365.
  D-Tagatose 6-phosphate <=> D-Tagatose 1,6-bisphosphate. CTP + D-Tagatose 6-phosphate <=> CDP + D-Tagatose 1,6-bisphosphate (R03237, EC 2.7.1.11). Catalysed by 6-phosphofructokinase 2: CIT39_22975.
  D-Tagatose 6-phosphate <=> D-Tagatose 1,6-bisphosphate. UTP + D-Tagatose 6-phosphate <=> UDP + D-Tagatose 1,6-bisphosphate (R03238, EC 2.7.1.11). Catalysed by 6-phosphofructokinase 2: CIT39_22975.
  D-Tagatose 6-phosphate <=> D-Tagatose 1,6-bisphosphate. ITP + D-Tagatose 6-phosphate <=> IDP + D-Tagatose 1,6-bisphosphate (R03239, EC 2.7.1.11). Catalysed by 6-phosphofructokinase 2: CIT39_22975.
  D-Galactose => D-Galactono-1,4-lactone. D-Galactose + NAD+ <=> D-Galactono-1,4-lactone + NADH + H+ (R01094, EC 1.1.1.48). Catalysed by D-galactose 1-dehydrogenase: CIT39_09610.
  D-Galactose => D-Galactono-1,4-lactone. D-Galactose + NADP+ <=> D-Galactono-1,4-lactone + NADPH + H+ (R01097, EC 1.1.1.48). Catalysed by D-galactose 1-dehydrogenase: CIT39_09610.
  alpha-D-Glucose <=> alpha-D-Glucose 6-phosphate. ATP + alpha-D-Glucose <=> ADP + alpha-D-Glucose 6-phosphate (R01786, EC 2.7.1.2). Catalysed by glucokinase: glk (CIT39_22970), glk (CIT39_14660).
  Sucrose => D-Glucose + D-Fructose. Sucrose + H2O <=> D-Fructose + D-Glucose (R00801, EC 3.2.1.20). Catalysed by alpha-glucosidase: CIT39_30055, CIT39_04340.
  D-Glucose 1-phosphate <=> UDP-glucose. UTP + D-Glucose 1-phosphate <=> Diphosphate + UDP-glucose (R00289, EC 2.7.7.9). Catalysed by UTP--glucose-1-phosphate uridylyltransferase: CIT39_26570.
  D-Glucose 1-phosphate <=> alpha-D-Glucose 6-phosphate (R00959, EC 5.4.2.2). Catalysed by phosphoglucomutase: pgm (CIT39_05215); phosphomannomutase / phosphoglucomutase: CIT39_28750.
